# OB02G26200 targets (part 3 of 3)

Organism: Oryza brachyantha
Source: PlantRegMap
Method: promoter scan with the factor's binding motif, no further support

Genes with the motif in their promoter, continued:
OB04G23970, OB10G19750, OB07G28470, OB06G32400, OB08G21770, EPlOBRG00000001242, OB09G20510, OB01G19120, OB08G17070, OB01G45160, OB11G24270, OB08G25290, OB02G35410, OB01G31780, OB07G14030, OB01G21630, OB02G38080, OB03G33510, OB12G19200, OB11G25980, OB06G34950, OB04G31810, OB04G19360, OB10G13870, OB08G25140,
OB10G16720, OB09G10680, OB03G44410, OB04G15150, OB08G15410, OB04G14230, OB11G25040, OB06G13540, OB06G16860, OB06G14960, OB07G22470, OB01G31510, OB03G25780, OB10G17280, OB07G17020, EPlOBRG00000001023, OB06G35300, OB08G22560, OB06G32450, OB11G28220, OB0046G10060, OB09G16090, OB10G19780, OB12G23310, OB08G12970,
OB01G47810, OB06G28530, OB11G23380, OB12G12300, OB03G44170, EPlOBRG00000001682, OB06G13680, OB01G40500, OB09G27060, OB01G21920, OB04G36780, OB01G49930, OB03G20340, OB01G20870, OB07G23420, OB09G13070, OB12G20780, OB10G19690, OB03G44500, OB05G24060, OB01G53910, OB01G17990, OB01G17660, OB10G17630, OB02G25900,
OB05G34430, OB07G31130, OB12G20260, OB12G23590, EPlOBRG00000001815, OB01G27680, OB11G12820, OB01G35080, OB03G26030, OB11G18740, OB01G20360, OB06G14820, OB03G35620, OB02G14300, OB08G11400, OB05G23760, OB05G29340, OB01G54210, OB01G38990, OB04G30300, OB12G11360, OB11G27510, OB02G44500, OB10G17090, OB10G14720,
OB01G23410, OB10G23930, OB07G24310, OB08G26580, OB03G12210, OB11G23280, OB02G11350, OB02G14640, OB01G51480, OB06G19840, OB02G30850, OB05G10410, OB12G26540, OB12G21950, OB04G16530, OB03G44740, OB01G49120, OB01G44740, OB01G20970, OB03G21300, OB11G17620, OB05G31330, OB12G23100, OB01G14020, OB02G44840,
OB09G24960, OB02G42170, OB01G23400, OB11G14830, OB10G14430, OB02G21740, OB01G35240, OB10G24830, OB02G15650, OB07G27950, OB0104G10030, OB08G14230, OB05G10700, OB08G18170, OB07G14660, OB06G20860, OB06G32940, OB03G41110, OB05G34840, OB03G14160, OB05G10970, OB07G12440, OB05G17820, OB11G25110, OB05G28870,
OB03G18170, OB02G41260, OB10G10100, OB07G21200, OB07G20550, OB06G16620, OB04G35230, OB03G22460, OB06G22950, OB07G26040, OB07G14680, OB03G41340, OB11G13240, OB03G47810, OB10G21200, OB08G28940, OB10G17130, OB10G21290, OB06G10130, OB07G14750, OB11G17640, OB05G35730, OB11G22490, OB06G10570, OB01G43790,
OB07G11960, OB03G41470, OB04G19540, OB02G20810, OB09G11080, OB05G14270, EPlOBRG00000002051, OB04G37160, OB06G35260, OB07G23380, OB09G19600, OB10G23730, OB04G11210, OB10G12130, OB01G36300, OB08G12540, OB10G21470, EPlOBRG00000000471, OB05G17790, OB07G15220, OB03G27660, OB04G17280, OB08G12090, OB03G21730, OB11G24860,
OB04G36920, OB03G22410, OB11G20680, OB10G18690, OB02G40780, OB11G18670, OB01G11840, OB08G10320, OB10G19940, OB01G48470, OB01G20070, OB08G15730, OB10G23020, OB01G12470, OB05G13920, OB06G22350, OB07G27580, OB08G11370, OB03G12270, OB03G22260, OB02G41530, OB02G32250, OB03G18360, OB03G21390, OB06G15590,
OB07G27200, OB04G33150, OB06G11490, OB07G11230, OB09G18550, OB05G19190, OB12G22780, OB02G10220, OB01G21310, OB03G32310, OB05G22130, OB10G12580, OB06G15440, OB03G31540, OB02G13490, OB03G48730, OB05G25330, OB02G11730, OB04G20650, OB07G30930, OB02G26960, OB02G44730, OB02G24870, OB09G10510, OB05G22920,
OB05G31610, OB01G36120, OB10G17880, OB08G28700, OB06G34750, OB02G11100, OB06G19300, OB03G21540, OB11G14280, OB04G24650, OB02G20840, OB12G19170, OB06G33260, OB10G13370, OB06G17300, OB10G25610, OB07G23930, OB09G26840, OB02G29850, OB02G25350, OB06G32000, OB06G31700, OB04G37990, OB08G27410, OB02G41880,
OB03G18610, OB09G23000, OB09G22650, OB01G22030, OB01G44030, OB07G15870, OB02G29560, OB12G26140, OB05G16570, OB01G29110, OB01G22080, OB02G27050, OB03G18590, OB03G28330, OB06G29460, OB04G19170, OB10G24530, OB01G33690, OB08G28750, OB09G16180, OB03G39160, EPlOBRG00000001084, OB08G29560, OB04G14450, OB01G20850,
OB01G33830, OB10G24850, OB0126G10020, OB04G37240, OB02G41390, OB11G24710, OB05G14210, OB05G10380, OB03G17620, OB09G22160, OB02G25390, OB01G30460, OB07G32770, OB09G12310, OB03G17340, OB08G15940, OB10G12160, OB06G25230, OB03G34990, EPlOBRG00000001847, OB06G18840, OB05G14650, OB11G25680, OB02G31680, OB03G42790,
OB04G18760, OB09G18940, OB03G22210, OB01G47920, OB02G36940, OB08G21590, OB04G20490, OB03G40750, OB11G25260, OB04G11820, OB01G33030, OB12G23990, OB04G18930, OB04G27070, OB05G34610, OB04G33710, OB01G20750, OB12G21960, OB02G18450, OB12G15390, OB05G20800, OB11G28160, OB05G12010, OB11G10930, EPlOBRG00000000991,
OB11G23590, OB01G50460, OB03G37560, OB01G32310, OB07G31180, OB01G22150, OB10G12780, OB10G24390, OB03G46740, OB01G46800, OB02G29260, OB08G30890, OB07G17310, OB05G27390, OB01G34090, OB10G27110, OB02G17870, OB07G27470, OB02G44890, OB03G18850, OB08G11800, OB06G26130, OB07G21780, EPlOBRG00000001430, OB01G26530,
OB04G26680, OB09G23600, OB11G23730, OB08G28400, OB04G35920, OB05G21410, OB06G20370, OB03G45480, OB11G19720, OB04G37080, OB01G20890, OB06G22880, OB09G27270, OB07G20690, OB06G10720, OB09G19770, OB07G13600, OB01G22070, OB05G14720, OB01G52840, OB03G42420, OB05G12930, OB04G21110, OB09G25380, OB07G23910,
OB03G41530, OB08G30900, OB01G51760, OB03G39320, OB03G12130, OB08G26110, OB01G53660, OB01G10210, OB10G21430, OB08G12860, OB04G20660, OB01G41280, OB09G20400, OB02G20900, OB12G20320, OB06G17650, OB12G25130, OB07G28880, OB01G41180, OB04G35880, OB03G16960, OB04G13360, OB07G22200, OB11G17180, OB01G17000,
OB04G29320, OB01G51300, OB07G12380, OB02G30680, OB09G16040, OB03G33980, OB12G19030, EPlOBRG00000001207, OB02G28710, OB06G21620, OB04G24170, OB07G12590, OB01G19610, OB04G36480, OB03G36290, OB01G19730, OB12G18840, OB03G14010, OB07G27170, EPlOBRG00000001237, OB12G14920, OB09G19540, OB02G21150, OB01G50530, OB08G12260,
OB03G29400, OB09G13250, OB11G28070, OB07G22000, OB11G20970, OB06G20640, OB03G35300, OB01G20630, OB12G17710, OB0047G10070, OB08G13300, OB04G15480, OB12G27090, OB07G28780, OB0066G10050, OB05G20230, OB11G13500, OB03G34680, OB05G18590, OB02G18020, OB10G13750, OB09G16600, OB09G23620, OB01G32150, OB01G43940,
OB12G13610, OB11G19690, OB10G10970, OB06G33880, OB03G46920, OB02G26700, OB07G23150, OB07G21540, OB01G15240, OB11G16940, OB08G18840, OB01G31520, OB04G36610, OB10G23270, OB11G25780, OB03G28190, OB02G10310, OB05G25250, OB06G15500, OB12G17290, OB03G13150, OB05G31270, OB07G28740, OB12G20370, OB09G25330,
OB03G11380, OB06G29050, OB01G42230, OB12G10410, OB07G17140, OB06G21680, OB06G35490, OB03G31690, OB09G23610, OB05G20430, OB07G14540, OB02G25130, OB01G13650, OB05G11740, OB04G26790, OB07G22480, OB07G12500, OB07G18850, OB06G10270, OB01G37030, OB05G27990, OB05G16860, OB04G17810, OB01G29920, OB09G20210,
OB01G16640, OB02G28970, OB09G17770, OB05G25220, OB10G26400, OB09G19810, OB01G54410, OB02G27920, OB05G35540, OB08G12370, OB03G48280, OB08G19490, OB10G21630, OB05G25130, OB08G13550, OB06G25680, OB08G28860, OB08G23950, OB03G28050, OB0040G10020, OB12G25050, OB02G44560, OB09G11900, OB01G24030, OB01G18900,
OB09G18570, OB08G19990, OB03G15430, OB12G13460, OB03G16020, Ob11g0082C11_17, OB10G20720, OB07G28350, OB11G14210, OB03G28690, OB04G20180, OB07G30700, OB04G34620, OB03G42900, OB09G19440, OB09G24090, OB05G21500, OB03G18270, OB05G17870, OB03G28140, OB07G20640, OB07G12250, OB01G49380, OB07G22100, OB12G13580,
OB09G23090, OB07G15310, OB0103G10010, OB03G33810, OB03G11080, OB02G35390, OB03G44680, OB05G12330, OB01G20650, OB08G12400, OB03G44140, OB08G11180, OB07G19820, OB06G25510, OB02G19610, OB08G23830, OB01G10100, OB07G16570, OB07G12990, OB05G12260, OB11G11380, OB02G18700, OB02G30730, OB08G18210, OB04G20410,
OB11G16830, OB01G41950, OB04G15000, OB01G29290, OB07G32560, OB03G33590, OB10G14080, OB05G10370, OB07G31380, OB08G28140, OB09G14800, OB06G18680, OB0037G10260, OB11G25820, OB02G14430, OB05G26770, OB07G30240, OB03G12690, OB05G16490, OB05G10490, OB02G12960, OB06G32290, OB01G48080, OB04G24360, OB03G20270,
OB06G24150, OB10G14110, OB01G11930, OB10G23140, OB09G26250, OB09G13970, OB03G34060, OB06G14320, OB12G24790, OB12G21940, OB12G10090, OB07G17560, OB01G25230, OB01G36440, OB01G51310, OB02G31360, OB05G13420, OB0171G10010, OB02G31270, OB04G17310, OB07G10110, OB04G17040, OB06G33940, OB02G18960, OB06G19190,
OB08G26280, OB03G17510, OB07G23460, B12, OB01G40490, OB12G23580, OB01G47840, OB02G33160, OB01G36280, OB07G30380, OB01G36160, OB0048G10050, OB01G46260, OB08G24040, OB08G19830, EPlOBRG00000001761, OB10G14610, OB08G17190, OB03G39490, OB12G26920, OB05G29380, OB04G28320, OB0048G10020, OB11G28020, OB02G26240,
OB10G20180, OB12G26790, OB03G16980, OB01G14240, OB04G33160, OB07G19830, OB05G25050, OB06G24830, OB10G12210, OB02G36930, OB07G22130, OB05G13500, OB03G15260, OB07G28080, OB09G21110, OB12G10520, OB06G27540, OB02G29930, OB01G11700, OB12G21860, OB09G21710, OB03G30370, OB01G16990, OB0102G10010, OB11G13570,
OB06G29410, OB07G10810, OB07G30760, OB03G22650, OB09G16240, OB07G20940, OB07G21620, OB04G30130, OB05G14820, OB03G44290, OB03G27900, EPlOBRG00000001146, OB04G16420, OB05G17330, OB03G23960, OB01G25910, OB11G26860, OB0168G10050, OB01G11470, OB01G29860, OB11G11720, OB08G30230, OB06G15980, OB03G27360, OB12G12790,
OB09G13190, OB02G18540, OB08G19410, OB01G36940, OB02G37960, OB05G35370, OB02G32480, OB01G19160, OB05G30250, OB01G28600, OB10G22630, OB01G53190, OB03G30740, OB01G37850, OB01G51940, OB01G15210, OB02G19370, OB0091G10020, OB01G32060, OB03G24120, OB01G26230, OB11G25600, OB06G19120, OB03G10490, OB08G28260,
OB08G21990, OB01G30240, OB06G30470, OB01G36660, OB04G33020, OB08G14220, OB04G20420, OB07G30370, OB09G19610, OB05G25710, OB05G25750, OB03G44190, OB02G11010, OB04G10760, OB04G12510, OB10G23400, OB03G20360, OB11G15420, OB02G38770, OB06G34980, OB10G13530, OB05G25510, OB01G35580, OB01G19110, OB10G10300,
OB01G27370, OB10G19150, OB10G17390, OB05G31230, OB08G12020, OB06G14580, OB02G45180, OB01G25660, OB11G25510, OB01G30330, OB04G19380, OB03G18240, OB08G30660, OB01G49240, OB02G35670, OB01G19650, OB12G16370, OB08G14600, OB02G17000, OB02G32080, OB03G23160, OB11G20270, OB06G25640, OB12G23020, OB08G17920,
OB04G37750, OB03G27380, OB08G20510, OB03G44660, OB02G37210, OB11G11050, OB01G51890, OB02G34280, OB05G22170, OB12G26360, OB09G25660, OB10G14200, OB02G13630, OB04G36810, OB02G17530, OB07G26560, OB08G12340, OB03G21320, OB01G31010, OB03G18650, OB11G17230, OB07G20750, OB02G39240, OB10G22970, OB05G17590,
OB12G23500, OB02G37120, OB03G35560, OB01G10160, OB08G29420, OB02G25040, OB04G12230, OB01G10630, OB03G27970, OB11G23100, OB08G13500, OB0233G10010, OB06G27910, OB06G30760, OB05G11260, OB03G34180, OB08G28390, OB04G26540, OB01G42660, OB01G31810, OB04G31930, OB06G10580, OB03G30760, OB06G11180, OB03G46690,
OB03G36570, OB10G21530, OB09G17800, OB09G23850, OB03G31550, OB01G45760, OB03G32450, EPlOBRG00000000067, OB01G52390, OB01G48340, OB03G38030, OB06G29430, OB01G16270, OB0072G10020, OB0044G10010, OB01G53320, OB01G54390, OB04G19370, OB11G25870, OB03G38530, OB07G17950, OB02G19360, OB10G17490, OB12G11830, OB02G30060,
OB02G43130, OB09G25430, OB02G21560, OB05G12240, OB02G43960, OB05G24800, OB04G36090, OB02G37060, OB03G37860, OB07G27030, OB12G24970, OB06G26050, OB0078G10030, OB01G24070, OB05G10310, OB10G18310, OB08G10830, OB08G19770, OB07G21260, OB05G33050, OB0092G10040, OB04G21120, OB05G24920, OB03G39480, OB08G24160,
OB10G23120, OB07G31230, OB08G18700, OB05G34360, OB02G14250, OB07G23710, OB01G14400, OB11G17630, OB11G10400, OB04G33840, OB02G16960, OB02G10970, OB02G12950, OB05G21530, OB11G14270, OB02G21210, OB07G13920, OB02G39630, OB07G14870, OB01G37600, OB07G16190, OB05G16550, OB02G21590, OB01G14250, OB03G10470,
OB10G20950, OB02G16380, OB02G11900, OB05G16800, OB09G12350, OB01G10900, OB06G27600, OB07G29060, OB12G23780, OB08G23620, OB12G22090, OB09G22190, OB05G35640, OB04G31200, OB02G41890, OB09G18560, OB11G23580, OB03G30140, OB04G18280, OB07G11250, OB06G19600, OB0220G10010, OB12G14980, OB09G17980, OB06G31320,
OB03G18860, OB03G39960, OB01G18830, OB11G17380, OB09G18280, OB01G47400, OB0044G10250, OB03G18290, OB03G34610, OB02G36080, OB04G25340, OB07G21150, OB11G26070, OB02G12060, EPlOBRG00000000347, OB08G30780, OB08G12820, OB10G18950, OB07G16160, OB09G16880, OB11G14330, OB05G33700, OB06G15830, OB06G30700, OB01G17190,
OB10G17060, OB07G14600, OB07G32240, OB05G20010, OB02G42300, OB06G13530, OB05G35610, OB11G22450, OB09G16340, OB09G21080, OB05G19530, OB06G14870, OB11G21580, OB09G11450, OB04G17790, OB01G49270, OB07G23580, OB10G23830, OB03G45930, OB05G32250, OB04G18460, OB03G19770, OB08G30040, OB05G13250, OB07G13100,
OB02G44030, OB04G30120, OB03G44000, OB09G15780, OB06G15860, OB11G21940, OB05G13100, OB09G12340, OB09G21670, OB08G26450, OB04G27140, OB04G26440, OB12G11320, OB0095G10010, OB02G25050, OB03G35710, OB03G31980, OB06G35520, OB04G17690, OB03G48770, OB11G12850, OB11G23690, OB09G15260, OB03G38830, OB01G53330,
OB11G17540, OB03G38510, OB04G20640, OB09G19790, OB06G24730, OB09G21920, OB11G27090, OB08G28760, OB10G10130, OB02G17180, OB08G21940, OB03G18700, OB09G24250, OB06G17970, OB09G14880, OB02G18780, OB03G15820, OB04G17830, OB05G31980, OB02G22090, OB11G14890, OB07G11640, OB03G44180, OB04G28210, OB08G22280,
OB03G47150, OB05G24090, OB02G22380, OB08G25650, OB04G32820, OB06G11370, OB03G42090, OB04G38010, OB01G14780, OB06G33700, OB01G19210, OB03G11800, OB0123G10040, OB10G22410, OB11G21070, OB05G14030, OB05G24150, OB02G12530, OB10G12610, OB10G20960, OB11G23360, OB08G25450, OB10G22850, OB02G31830, OB06G19060,
OB04G31270, OB06G21110, OB02G32320, OB05G20540, OB04G12970, OB10G18500, OB02G19330, OB08G22050, OB12G11760, OB01G32380, OB04G35970, OB01G13030, OB10G14420, OB02G22260, OB05G18550, OB02G22340, OB10G22330, OB06G25120, OB07G24610, OB04G16200, OB07G13560, OB06G34140, OB05G33490, OB03G13580, OB04G16410,
OB09G14280, OB01G54770, OB12G13310, OB04G16670, OB12G23530, OB05G26090, OB01G12780, OB06G23830, OB05G28550, OB05G30880, OB02G21110, OB10G12640, OB08G23250, OB04G26450, OB01G13220, OB02G14580, OB06G17630, OB01G40090, OB06G32480, OB02G45110, OB04G28240, OB01G43370, OB02G32580, OB03G43320, OB04G19500,
OB12G10400, OB05G29810, OB11G13480, OB01G15920, OB07G14550, OB06G34500, OB09G15630, OB07G24760, OB08G23840, OB04G19970, OB01G30730, OB03G29530, OB03G33070, OB04G26230, OB05G13760, OB07G12600, OB05G20130, OB04G23030, OB01G12540, OB06G26230, OB02G37620, OB02G37170, OB04G19670, OB01G25850, OB12G10110,
OB07G29030, OB05G15550, OB01G53260, OB04G16650, OB10G13110, OB03G35530, OB07G18320, OB12G18910, OB10G26410, OB08G14700, OB11G16190, OB02G17480, OB01G44540, OB09G11670, OB08G18400, OB01G43400, OB03G44860, OB09G13820, OB11G22090, OB12G21930, OB09G17440, OB01G22710, OB03G43500, OB02G15740, OB02G36240,
OB10G17900, OB02G44370, OB04G21810, OB04G25100, OB05G24080, OB05G34160, OB06G28330, OB03G31490, OB06G20010, OB01G19340, OB01G12070, OB0180G10030, OB02G26840, OB05G18020, OB01G20260, OB11G21890, OB10G20210, EPlOBRG00000001204, OB03G36440, OB11G13940, OB01G23160, OB05G25020, OB0044G10150, OB11G20630, OB06G25150,
OB02G44910, OB09G11780, OB01G45930, OB02G25300, OB05G14320, OB05G29850, OB03G46980, OB08G29040, OB01G30110, OB02G32490, OB03G28300, OB03G24510, OB02G11530, OB03G34010, OB03G36180, OB11G18630, OB01G21580, OB01G54080, OB07G22390, OB05G28050, OB01G54530, OB11G19730, OB01G42860, OB02G22620, OB07G21610,
OB03G30260, OB05G16260, OB10G16930, OB01G39160, OB10G26070, OB0082G10110, OB02G22960, OB07G17760, OB03G27790, OB06G10370, OB01G41590, OB06G33290, OB12G17000, OB12G17550, OB05G10710, OB03G22840, OB01G18050, EPlOBRG00000001027, OB04G30170, OB12G25760, OB03G35030, OB05G34020, OB06G32350, OB06G26250, OB0208G10020,
EPlOBRG00000000070, OB05G28760, OB09G23160, OB03G12990, OB03G14680, OB01G28870, OB04G18530, OB06G16870, EPlOBRG00000001491, OB05G21090, OB11G22330, OB08G24390, OB0258G10010, OB03G37410, OB03G37680, OB0303G10010, OB07G14170, OB11G20600, OB07G13620, OB03G24980, OB07G21710, OB01G15520, OB02G15550, OB05G18450, OB12G25000,
OB03G43330, OB03G44250, OB11G20820, OB11G19310, OB02G37160, OB03G17010, OB09G26290, OB01G28550, OB10G18350, OB01G45670, OB02G43070, OB03G20070, OB08G10720, OB09G17730, OB03G46630, OB06G34280, OB10G23130, OB01G29620, OB01G42930, OB05G32360, OB02G19900, OB12G10220, OB03G32780, OB02G12140, OB03G24970,
OB04G15010, OB02G41150, OB05G14670, OB08G18980, OB12G13100, OB10G24270, OB0044G10210, OB02G15000, OB01G39790, OB01G16820, OB06G14760, OB12G16160, OB11G13910, OB05G24840, OB02G16420, OB02G18920, OB11G15580, OB02G20260, OB05G34060, OB01G32360, OB10G23600, OB06G25310, OB08G19090, OB10G21940, OB10G22250,
OB10G14380, OB12G22740, OB08G14790, OB08G24980, OB0045G10020, OB02G31240, OB07G13610, OB06G32090, OB02G43110, OB03G42590, OB02G30690, OB01G30220, OB06G24660, OB03G48170, OB02G24310, OB07G16590, OB05G33950, OB07G28550, OB02G20270, OB06G13790, OB01G14760, OB02G44360, OB07G10820, OB12G20710, OB01G16190,
OB04G33850, OB05G11700, OB01G40780, OB07G22910, OB04G15440, OB11G28250, OB03G44130, OB02G45270, OB03G42940, OB01G52060, OB08G14400, OB01G34480, OB01G54750, OB02G11650, OB08G21660, OB10G23080, OB11G10880, OB01G27660, OB08G15360, OB06G11620, OB11G17710, OB01G52360, OB12G20820, OB02G14920, OB10G11730,
OB05G19670, OB01G17950, OB0191G10020, OB01G20830, OB07G21910, OB04G25950, OB05G14800, OB07G12750, OB04G37010, OB03G37620, OB08G29370, OB06G28720, OB03G44060, OB02G16620, OB11G16840, OB10G18390, OB01G22760, OB01G13810, OB04G22470, OB03G36370, OB03G36870, OB09G15300, EPlOBRG00000000978, OB0037G10230, OB04G26430,
OB07G19890, OB06G18780, OB11G24670, OB03G11050, OB06G30110, OB03G15550, OB10G14740, OB01G17090, OB03G33840, OB03G26400, OB02G27310, OB0047G10100, OB01G20490, OB11G23600, OB02G25640, OB05G35250, OB02G14540, OB02G23330, EPlOBRG00000000448, OB05G14150, OB02G12910, OB12G17580, OB06G20110, OB03G15800, OB05G26850,
OB08G28770, OB06G15280, OB02G29720, OB02G20440, OB03G26640, OB03G33230, OB06G20560, OB04G20200, OB10G26510, OB09G15550, OB04G27870, OB03G31360, OB05G25190, OB04G37140, OB03G45270, OB03G14500, OB01G29020, OB01G54240, OB02G26990, OB09G21870, OB03G39650, OB03G11120, OB02G36390, OB02G24940, OB10G14090,
OB06G24680, OB09G14960, OB12G21990, OB09G22570, OB02G14280, OB05G24070, OB03G39170, OB10G18100, OB07G11600, OB02G39670, OB01G19890, OB04G23180, OB03G12490, OB03G28700, OB01G39990, OB09G23740, OB07G24040, OB03G30630, OB02G24240, OB08G24320, OB02G21230, OB06G32050, OB09G15140, OB08G22960, OB07G21520,
OB04G16270, OB07G25400, OB06G12850, OB02G32890, OB03G43470, OB03G47550, OB08G24540, OB02G16570, OB09G26400, OB06G34230, EPlOBRG00000001203, OB01G53540, OB04G34840, OB11G27080, OB11G24730, OB11G21370, OB07G26620, OB03G26050, OB10G23880, OB09G15560, OB02G10150, OB03G27110, OB03G32330, OB11G21260, OB01G16320,
OB03G12170, OB07G30340, OB07G19290, OB11G20870, OB04G37410, OB07G10020, OB09G26810, OB09G14080, OB02G11820, OB07G25520, OB04G20300, OB02G25310, OB10G24840, OB01G54340, OB04G17110, OB06G32630, OB02G17630, OB06G34370, OB10G10620, OB02G41600, OB04G13510, OB12G10680, OB11G27160, OB04G27910, OB01G46210,
OB11G10810, OB01G33320, OB03G23050, OB03G10560, OB05G14590, OB01G16970, OB01G18190, OB03G33190, OB04G10500, OB03G40710, OB04G34130, OB12G19120, OB02G13400, OB01G51050, OB07G10640, OB09G14690, OB03G29080, OB02G40290, OB03G22970, OB05G30680, OB01G38310, OB01G13750, OB01G22420, OB09G17200, OB04G14630,
OB03G48740, OB01G40840, OB04G26640, OB03G16110, OB09G21860, OB12G26460, OB11G23570, OB03G12560, OB07G25670, OB06G18920, OB01G31260, OB08G15330, OB03G41170, OB03G14410, OB12G15330, OB11G19550, OB07G23060, OB08G17910, OB06G19160, OB09G24730, OB03G47910, OB02G22160, OB06G26610, OB02G24710, OB07G29930,
OB01G38050, OB03G44830, OB10G21070, OB11G27710, OB07G21360, OB11G11080, OB04G16610, OB05G35320, OB08G14460, OB03G44800, OB01G22310, OB02G44330, OB07G10950, OB02G14220, OB03G13070, OB08G14030, OB04G22760, OB01G21470, OB03G21870, OB01G48460, OB04G34590, OB05G35460, OB05G16470, OB0092G10050, OB10G26220,
OB12G15310, OB06G21090, OB01G49450, OB10G22650, OB07G22990, OB08G14740, OB01G33800, OB07G11880, OB04G14300, OB01G32630, OB03G29970, OB10G26760, OB05G19390, OB09G23560, OB05G34640, OB08G29320, OB01G41570, OB03G12960, OB03G13280, OB08G15860, OB01G11710, OB05G28340, OB12G15800, OB05G32680, OB05G22140,
OB11G12970, OB10G22280, OB08G30030, OB01G49580, OB02G21060, OB08G21580, OB01G15440, OB07G28860, OB03G22150, OB0043G10080, OB05G11200, OB04G34950, OB12G26130, OB09G24860, OB01G10420, OB07G15380, OB03G16760, OB04G10170, OB01G53680, OB03G18130, OB05G13020, OB06G35350, OB03G46890, OB03G47100, OB08G29720,
OB04G14330, OB07G13590, OB04G29950, OB12G26040, OB02G38140, OB07G17390, OB01G37420, OB02G38920, OB07G16780, OB01G39270, OB09G24950, OB02G30370, OB04G11180, OB12G14480, OB01G33420, OB06G19780, OB07G13880, OB07G13120, OB06G11880, OB12G13400, OB01G24580, OB01G25240, OB11G17870, OB07G21070, OB02G12860,
OB06G32550, OB12G13990, OB03G25790, OB07G31090, OB07G20070, OB02G12330, OB10G16830, OB05G33480, OB02G32940, OB11G27880, OB02G28490, OB05G11900, OB07G24380, OB12G18280, OB03G48890, OB05G11070, OB09G24060, OB02G15520, OB07G19540, OB06G36010, OB04G34210, OB06G30250, OB10G14930, OB07G29290, OB04G28440,
OB06G35460, OB03G33580, OB01G12700, OB06G31070, OB12G16260, OB05G16820, OB03G46440, OB01G27900, OB11G20160, OB02G24140, OB01G51780, OB0067G10060, OB03G41080, OB04G21400, OB02G22840, OB11G12660, OB01G15280, OB10G23410, OB02G11330, OB01G51610, OB09G20100, OB01G52510, EPlOBRG00000001011, OB11G17450, OB07G19210,
OB06G15060, OB04G27820, OB12G21500, OB01G51110, OB12G19800, OB03G27430, OB04G23560, OB07G23370, OB07G20760, OB01G21130, OB08G27530, OB04G20880, OB01G39280, OB02G45540, OB06G18160, OB12G18090, OB04G16590, OB11G17890, OB11G20330, OB02G23490, OB12G22240, OB01G36880, OB02G13360, OB06G20580, OB02G24330,
OB04G26970, OB04G10380, OB03G46040, OB01G23580, OB0067G10010, OB02G33190, OB02G28840, OB03G14590, OB05G16610, OB02G18160, OB07G17660, OB02G26390, OB10G24440, OB04G11190, OB01G38130, OB03G21650, OB03G16240, OB01G12410, OB11G22560, OB07G24090, OB05G31690, OB06G15740, OB02G21290, OB11G28060, OB01G54460,
OB01G31390, OB02G29620, OB06G26070, EPlOBRG00000001208, OB09G17340, OB11G25800, OB07G17780, OB10G23240, OB01G35070, MED18, OB01G31110, OB01G32080, OB08G26750, OB01G52540, OB04G15130, OB01G36070, OB05G11810, OB01G30750, OB01G54630, OB06G30450, OB05G25720, OB03G12470, OB11G12520, OB01G52080, EPlOBRG00000002022,
OB02G15300, OB03G15290, OB01G39700, OB07G20700, OB12G24370, OB06G32420, OB06G26090, OB07G22740, OB12G25910, OB11G22430, OB12G15240, OB07G22920, OB02G30610, OB11G11850, OB07G23760, OB02G34230, OB10G26250, OB10G22120, OB12G10610, OB05G17810, OB04G34930, OB05G17010, OB02G18320, OB04G13050, OB07G19060,
OB04G10810, OB12G12180, OB05G21180, OB01G14200, OB11G12400, OB03G17640, OB01G49820, OB06G29840, OB05G14540, OB05G12980, OB12G20880, OB12G24460, OB05G31910, OB03G48640, OB04G37850, OB06G29400, OB04G27020, OB03G42520, OB12G14910, OB01G52170, OB09G15520, OB08G18550, OB07G10160, OB04G13890, OB05G34750,
OB07G29730, OB05G35710, OB06G24530, OB11G14640, OB11G18210, OB05G12660, OB09G10480, OB01G52000, OB01G50650, OB01G38250, OB08G22440, OB09G19890, OB08G11420, OB03G27830, OB11G19540, OB01G11490, OB05G20770, OB12G21550, OB06G25750, OB06G29720, OB05G31090, EPlOBRG00000001227, OB05G16950, OB08G21020, OB09G21190,
OB06G19500, OB03G45290, OB05G15000, OB02G13160, OB02G37450, OB02G10800, OB04G15940, OB03G47720, OB04G25960, OB11G24460, OB03G43120, OB11G16300, OB12G19280, OB12G15650, OB02G30190, OB01G14700, OB02G13290, OB10G21220, OB08G23880, OB01G24120, OB01G41830, OB01G52100, OB02G15610, OB0113G10030, OB03G34030,
OB07G10690, OB09G26360, OB08G22530, OB09G13720, OB06G15490, OB01G38120, OB01G23660, OB10G18900, OB08G14380, OB12G21190, OB01G30400, OB03G18780, OB05G31700, OB09G17910, OB05G15040, OB01G10800, OB04G10740, OB01G48900, OB08G24480, OB08G14120, OB03G35180, OB10G16300, OB11G16240, OB02G19420, OB02G35320,
OB02G20870, OB01G43610, OB03G36970, OB01G37490, OB0235G10040, OB09G26570, OB08G18020, OB12G15100, OB02G45240, OB08G29680, OB05G19010, OB08G25710, OB04G10600, OB05G12850, OB01G37980, OB03G15110, OB07G26160, OB07G24790, OB01G46500, OB12G15940, OB09G15570, OB02G44950, OB05G30420, OB_Ba0011H08.30, OB04G35410,
OB01G19320, OB0041G10100, OB10G19730, OB11G24490, OB06G25820, OB03G31240, OB02G36280, OB11G10240, OB09G17880, OB02G25780, OB05G25440, OB03G27990, OB01G49750, OB04G26980, OB02G40960, OB02G40360, EPlOBRG00000001019, OB10G12570, OB03G29410, OB04G19910, OB01G14640, OB03G23930, OB02G25860, OB0044G10160, OB11G15290,
OB04G13440, OB09G12550, OB03G44620, OB01G25840, OB05G23380, OB05G15490, OB01G26280, OB01G12840, OB0076G10020, OB01G48370, OB03G48440, OB10G12190, OB03G37370, OB05G29390, OB01G25650, OB04G29960, OB01G17070, OB04G10010, OB0295G10010, OB03G20950, OB02G26940, OB12G20890, OB03G21470, OB06G25340, OB09G27240,
OB02G42970, OB04G13100, OB0235G10010, OB03G24500, OB08G19080, OB01G25100, OB10G20240, OB10G22380, OB09G16500, OB12G11750, OB02G10600, OB02G15090, OB09G10060, OB01G28050, OB09G24700, OB10G11590, OB03G38040, OB07G32670, OB04G26690, OB03G31010, OB05G27060, OB03G34580, OB04G23800, OB10G11390, OB07G17620,
OB06G20020, OB10G15930, OB06G12730, EPlOBRG00000001194, OB08G10670, OB01G17500, OB02G11210, OB10G12360, OB01G31660, OB0209G10040, OB08G20240, OB04G24870, OB01G30380, OB10G13800, OB01G30440, OB01G28520, OB05G19770, OB06G35430, OB02G12750, OB01G50680, OB01G14210, OB07G14930, OB10G11470, OB10G13450, OB05G27310,
OB05G33710, OB03G14350, OB11G21760, OB03G14120, OB12G26770, OB03G27680, OB01G28760, OB11G24930, OB07G20630, OB10G10960, OB06G34810, OB07G27730, OB07G28900, OB02G42320, OB05G14570, OB03G44870, OB05G33120, OB05G24240, OB02G24180, OB01G48250, OB06G11860, OB07G29780, OB01G25540, OB01G54650, OB05G10750,
OB07G28400, OB06G34560, OB01G18380, OB04G27290, OB01G10720, OB12G10540, OB01G20920, OB02G20720, OB08G23340, OB01G29720, OB11G15150, OB02G39560, OB02G19430, OB11G12330, OB07G21250, OB04G25990, OB03G46150, OB0325G10020, OB01G37710, OB06G17720, EPlOBRG00000001892, OB05G12340, OB05G24790, OB04G16390, OB09G24010,
OB06G24700, OB05G23370, OB08G27050, OB06G10870, OB07G16040, OB09G12020, OB02G27320, OB12G23960, OB02G31210
